# signalling > G-proteins;protein > synthesis > ribosome biogenesis > pre-rRNA processing and modifications > snoRNPs;RNA > RNA binding

Organism: Chlamydomonas reinhardtii
Source: MapMan bin assignment (MapMan 3, JGI v5.5)

Genes assigned to this bin (1):
- CHLRE_06g275100v5 (uncharacterized protein)

Parent bin: signalling > G-proteins;protein > synthesis > ribosome biogenesis > pre-rRNA processing and modifications > snoRNPs;RNA
